RNA processing > RNA surveillance > mRNA deadenylation-dependent decay > mRNA decapping complex
Zoysia japonica ssp. nagirizaki, MapMan bin assignment (PLAZA 5.0)

Identifier: 16.4.2.2
Parent bin: RNA processing > RNA surveillance > mRNA deadenylation-dependent decay
Child terms with annotated genes: RNA processing > RNA surveillance > mRNA deadenylation-dependent decay > mRNA decapping complex > regulatory component DCP1 (3); RNA processing > RNA surveillance > mRNA deadenylation-dependent decay > mRNA decapping complex > hydrolase component DCP2 (1); RNA processing > RNA surveillance > mRNA deadenylation-dependent decay > mRNA decapping complex > regulatory component DCP5 (1); RNA processing > RNA surveillance > mRNA deadenylation-dependent decay > mRNA decapping complex > scaffold component VCS (3)

RNA processing > RNA surveillance > mRNA deadenylation-dependent decay > mRNA decapping complex > regulatory component DCP1 (3):
- Zjn_sc00067.1.g01080.1.sm.mkhc
- Zjn_sc00097.1.g01430.1.sm.mk
- Zjn_sc00967.1.g00010.1.am.mk

RNA processing > RNA surveillance > mRNA deadenylation-dependent decay > mRNA decapping complex > hydrolase component DCP2 (1):
Zjn_sc00007.1.g01620.1.sm.mkhc

RNA processing > RNA surveillance > mRNA deadenylation-dependent decay > mRNA decapping complex > regulatory component DCP5 (1):
Zjn_sc00043.1.g00740.1.sm.mkhc

RNA processing > RNA surveillance > mRNA deadenylation-dependent decay > mRNA decapping complex > scaffold component VCS (3):
- Zjn_sc00007.1.g06390.1.am.mkhc
- Zjn_sc00093.1.g01700.1.sm.mkhc
- Zjn_sc00022.1.g02740.1.sm.mkhc
